# Solute transport > primary active transport > ABC superfamily

Organism: Phyllostachys edulis
Source: MapMan bin assignment (PLAZA 5.0)

Solute transport > primary active transport > ABC superfamily > ABC1 family (75):
PH02Gene09458, PH02Gene34024, PH02Gene08206, PH02Gene32020, PH02Gene00141, PH02Gene02211, PH02Gene16393, PH02Gene43132, PH02Gene21832, PH02Gene06566, PH02Gene06568, PH02Gene19306, PH02Gene18579, PH02Gene37936, PH02Gene34686, PH02Gene04764, PH02Gene07443, PH02Gene38841, PH02Gene30805, PH02Gene37181, PH02Gene06872, PH02Gene20459, PH02Gene17223, PH02Gene13679, PH02Gene12398,
PH02Gene02305, PH02Gene48283, PH02Gene12567, PH02Gene38319, PH02Gene45702, PH02Gene33566, PH02Gene46103, PH02Gene37588, PH02Gene21697, PH02Gene32243, PH02Gene13577, PH02Gene34687, PH02Gene35826, PH02Gene36577, PH02Gene15335, PH02Gene25763, PH02Gene42309, PH02Gene40893, PH02Gene24334, PH02Gene43364, PH02Gene48611, PH02Gene33736, PH02Gene38320, PH02Gene35123, PH02Gene21988,
PH02Gene34027, PH02Gene01813, PH02Gene37179, PH02Gene03263, PH02Gene28443, PH02Gene24658, PH02Gene34468, PH02Gene38406, PH02Gene21732, PH02Gene06567, PH02Gene18770, PH02Gene38842, PH02Gene35485, PH02Gene38322, PH02Gene38405, PH02Gene00657, PH02Gene10640, PH02Gene35483, PH02Gene09415, PH02Gene16857, PH02Gene49072, PH02Gene11045, PH02Gene37590, PH02Gene12568, PH02Gene27377

Solute transport > primary active transport > ABC superfamily > ABC2 family (92):
PH02Gene00122, PH02Gene00123, PH02Gene01258, PH02Gene01259, PH02Gene01713, PH02Gene02096, PH02Gene03578, PH02Gene04185, PH02Gene04954, PH02Gene05945, PH02Gene07495, PH02Gene07497, PH02Gene09040, PH02Gene09206, PH02Gene09773, PH02Gene10503, PH02Gene10933, PH02Gene13226, PH02Gene13535, PH02Gene13537, PH02Gene13944, PH02Gene14838, PH02Gene16162, PH02Gene16381, PH02Gene16383,
PH02Gene16387, PH02Gene16388, PH02Gene18439, PH02Gene18440, PH02Gene18592, PH02Gene18703, PH02Gene18771, PH02Gene18772, PH02Gene18950, PH02Gene19353, PH02Gene19493, PH02Gene20858, PH02Gene21009, PH02Gene21025, PH02Gene21026, PH02Gene21296, PH02Gene21491, PH02Gene22912, PH02Gene22924, PH02Gene23726, PH02Gene24907, PH02Gene24909, PH02Gene26784, PH02Gene27713, PH02Gene28562,
PH02Gene28741, PH02Gene29407, PH02Gene30021, PH02Gene32976, PH02Gene33455, PH02Gene34436, PH02Gene36377, PH02Gene37679, PH02Gene37681, PH02Gene37683, PH02Gene38145, PH02Gene38810, PH02Gene38927, PH02Gene38928, PH02Gene38929, PH02Gene39095, PH02Gene39698, PH02Gene39910, PH02Gene40331, PH02Gene40371, PH02Gene40871, PH02Gene40998, PH02Gene41350, PH02Gene41405, PH02Gene41708,
PH02Gene41876, PH02Gene43599, PH02Gene43671, PH02Gene43681, PH02Gene44244, PH02Gene45336, PH02Gene45452, PH02Gene45651, PH02Gene45735, PH02Gene46321, PH02Gene46811, PH02Gene48999, PH02Gene49990, PH02Gene50365, PH02Gene50863, PH02Gene51188, PH02Gene51307

Identifier: 24.1.3
Parent bin: Solute transport > primary active transport
Child terms with annotated genes: Solute transport > primary active transport > ABC superfamily > ABC1 family (75); Solute transport > primary active transport > ABC superfamily > ABC2 family (92)
